Organism: Homo sapiens
Evidence: text mining, prediction, high-throughput screens or automatic expansion of pathway diagrams; not curated as such by hand

Text-mined or predicted regulation:
1. NKX2-5 (Homeobox protein Nkx-2.5) induces transcription of [this gene product] [GEREDB; PMID 18202317]
2. Transcription factors without a cited paper, each regulates transcription of [this gene product]: CEBPA, CTCF, EGR1, MITF, STAT1 [PAZAR, DoRothEA confidence D]; CLOCK, TERF1 [ReMap, DoRothEA confidence D]; FOXA1 [JASPAR, PAZAR, DoRothEA confidence C]; MEF2C [HOCOMOCO, JASPAR, ReMap, DoRothEA confidence C]; TFAP2C [HOCOMOCO, PAZAR, DoRothEA confidence C]

Target: MYLK3
Identifier: Q32MK0
Protein name: Myosin light chain kinase 3